MapMan bin: Protein biosynthesis > ribosome biogenesis > large ribosomal subunit (LSU) > LSU proteome > component RPL37
Species: Selaginella moellendorffii
Database: MapMan bin assignment (PLAZA 5.0)
Identifier: 17.1.2.1.39
Parent bin: Protein biosynthesis > ribosome biogenesis > large ribosomal subunit (LSU) > LSU proteome

Genes assigned to this bin (1):
- SMO356G0442
